Organism: Amborella trichopoda
Source: MapMan bin assignment (PLAZA 5.0)

Component AUG1 (1):
ATR0580G123

Component AUG2 (1):
ATR0051G053

Component AUG3 (1):
ATR0824G007

Component AUG4 (1):
ATR0752G192

Component AUG5 (1):
ATR0605G126

Component AUG6 (1):
ATR0824G011

Component AUG7 (1):
ATR0736G160

Component AUG8 (2):
ATR0019G047, ATR0019G059

Accessory component EDE1 (1):
ATR0751G229

MapMan bin: Cytoskeleton organisation > microtubular network > microtubule Tubulin heterodimer formation > Augmin gamma-Tubulin Ring Complex recruiting complex
Identifier: 20.1.2.2
Parent bin: Cytoskeleton organisation > microtubular network > microtubule Tubulin heterodimer formation
Child terms with annotated genes: Cytoskeleton organisation > microtubular network > microtubule Tubulin heterodimer formation > Augmin gamma-Tubulin Ring Complex recruiting complex > component AUG1 (1); Cytoskeleton organisation > microtubular network > microtubule Tubulin heterodimer formation > Augmin gamma-Tubulin Ring Complex recruiting complex > component AUG2 (1); Cytoskeleton organisation > microtubular network > microtubule Tubulin heterodimer formation > Augmin gamma-Tubulin Ring Complex recruiting complex > component AUG3 (1); Cytoskeleton organisation > microtubular network > microtubule Tubulin heterodimer formation > Augmin gamma-Tubulin Ring Complex recruiting complex > component AUG4 (1); Cytoskeleton organisation > microtubular network > microtubule Tubulin heterodimer formation > Augmin gamma-Tubulin Ring Complex recruiting complex > component AUG5 (1); Cytoskeleton organisation > microtubular network > microtubule Tubulin heterodimer formation > Augmin gamma-Tubulin Ring Complex recruiting complex > component AUG6 (1); Cytoskeleton organisation > microtubular network > microtubule Tubulin heterodimer formation > Augmin gamma-Tubulin Ring Complex recruiting complex > component AUG7 (1); Cytoskeleton organisation > microtubular network > microtubule Tubulin heterodimer formation > Augmin gamma-Tubulin Ring Complex recruiting complex > component AUG8 (2); Cytoskeleton organisation > microtubular network > microtubule Tubulin heterodimer formation > Augmin gamma-Tubulin Ring Complex recruiting complex > accessory component EDE1 (1)
